Organism: Desulfurobacterium atlanticum. Proteins placed by automatic annotation (unreviewed entries).

Sub-pathway: XMP from IMP
Step 1 of 1: IMP dehydrogenase (EC 1.1.1.205). Genes: guaB (SAMN06265340_101230, A0A238XV01)
  IMP + NAD(+) + H2O = XMP + NADH + H(+) [RHEA:11708]

Pathway: XMP biosynthesis via de novo pathway (purine metabolism) in Desulfurobacterium atlanticum.
